PI-3K cascade:FGFR4

Organism: Gallus gallus
Source: Reactome R-GGA-5654720

Inferred computationally, by protein orthology, from the curated human pathway; names of forms and residue numbers follow that pathway's proteins.

PMID: 12558974, 10918587, 11057895, 12089343, 15863030

Part of: Downstream signaling of activated FGFR4

Steps in order:

(1) Binding of PIK3 regulatory alpha subunit to GRB2:GAB1
Equation: GRB2:GAB1 + PIK3R1 → GRB2:GAB1:PIK3R1
Takes place in: cytosol
Where:
  GRB2:GAB1 = complex of GAB1, GRB2-1
  GRB2:GAB1:PIK3R1 = complex of GRB2:GAB1, PIK3R1
PMID: 11606067
Follows, from another pathway: Binding of GRB2 to GAB1 (in GAB1 signalosome)
Followed by: step 5, step 2
Leads on, in another pathway, to: Activated FGFR3:p-FRS2 binds GRB2:GAB1:PIK3R1 (in PI-3K cascade:FGFR3); Activated FGFR3:p-FRS2:p-PPTN11 binds GRB2:GAB1:PI3KR1 (in PI-3K cascade:FGFR3); Activated FGFR1:p-FRS2:p-PPTN11 binds GRB2:GAB1:PI3KR1 (in PI-3K cascade:FGFR1); Activated FGFR1:p-FRS2 binds GRB2:GAB1:PIK3R1 (in PI-3K cascade:FGFR1); Activated FGFR2:p-FRS2 binds GRB2:GAB1:PIK3R1 (in PI-3K cascade:FGFR2); Activated FGFR2:p-FRS2:p-PPTN11 binds GRB2:GAB1:PI3KR1 (in PI-3K cascade:FGFR2)

(2) Activated FGFR4:p-FRS2 binds GRB2:GAB1:PIK3R1
Equation: GRB2:GAB1:PIK3R1 [cytosol] + Activated FGFR4:p-FRS2 [plasma membrane] → Activated FGFR4:p-FRS2:GRB2:GAB1:PIK3R1 [plasma membrane]
Where:
  Activated FGFR4:p-FRS2 = complex of phospho-FRS2(1-508) {O4'-phospho-L-tyrosine at 436, O4'-phospho-L-tyrosine at 196, O4'-phospho-L-tyrosine at 306, O4'-phospho-L-tyrosine at 349, O4'-phospho-L-tyrosine at 392, O4'-phospho-L-tyrosine at 471}, Activated FGFR4
  Activated FGFR4 = any of Activated FGFR4 homodimer, Activated FGFR4 bound to FGF19:BetaKlotho
  Activated FGFR4 homodimer = complex of HS, 2 p-5Y-FGFR4, 2 FGFR4-binding FGFs
  HS = heparan sulfate
  p-5Y-FGFR4: with O4'-phospho-L-tyrosine at 643, O4'-phospho-L-tyrosine at 642, O4'-phospho-L-tyrosine at 719, O4'-phospho-L-tyrosine at 754, O4'-phospho-L-tyrosine at 764
  FGFR4-binding FGFs = any of FGF1, FGF2(143-288), FGF4(31-206), FGF8-1, FGF9, FGF16, FGF18, FGF19, FGF20, GalNAc-T178-FGF23(25-251)
  GalNAc-T178-FGF23(25-251): with O-(N-acetylamino)galactosyl-L-threonine at 178
  Activated FGFR4 bound to FGF19:BetaKlotho = complex of 2 p-5Y-FGFR4, 2 KLB, 2 FGF19
  Activated FGFR4:p-FRS2:GRB2:GAB1:PIK3R1 = complex of GRB2:GAB1:PIK3R1, Activated FGFR4:p-FRS2
PMID: 14534538, 9632781, 11353842, 9182757
Follows, from another pathway: Activated FGFR4 phosphorylates FRS2 (in FRS-mediated FGFR4 signaling)
Followed by: step 3

(3) Activated FGFR4:p-FRS2:GRB2:GAB1:PI3KR1 binds PIK3CA
Equation: PIK3CA [cytosol] + Activated FGFR4:p-FRS2:GRB2:GAB1:PIK3R1 [plasma membrane] → Activated FGFR4:p-FRS2:GRB2:GAB1:PI3K [plasma membrane]
Where:
  Activated FGFR4:p-FRS2:GRB2:GAB1:PI3K = complex of PIK3CA, Activated FGFR4:p-FRS2:GRB2:GAB1:PIK3R1
PMID: 10648629, 19805105, 11606067, 21827948, 11353842, 15863030
Followed by: step 4
Leads on, in another pathway, to: PI3K phosphorylates PIP2 to PIP3 (in PI3K/AKT Signaling)

(4) FGFR4-associated PI3K phosphorylates PIP2 to PIP3
Equation: ATP [cytosol] + PIP2 [plasma membrane] → ADP [cytosol] + PIP3 [plasma membrane]
Catalyst: Activated FGFR4:p-FRS2:GRB2:GAB1:PI3K [plasma membrane], 1-phosphatidylinositol-4,5-bisphosphate 3-kinase activity (EC 2.7.1.153)
Where:
  PIP2 = 1-phosphatidyl-1D-myo-inositol 4,5-bisphosphate(5-)
  PIP3 = 1-phosphatidyl-1D-myo-inositol 3,4,5-trisphosphate(7-)
PMID: 11353842

(5) Activated FGFR4:p-FRS2:p-PPTN11 binds GRB2:GAB1:PI3KR1
Equation: GRB2:GAB1:PIK3R1 [cytosol] + Activated FGFR4:p-FRS2:p-PTPN11 [plasma membrane] → Activated FGFR4:p-FRS2:p-PTPN11:GRB2:GAB1:PIK3R1 [plasma membrane]
Where:
  Activated FGFR4:p-FRS2:p-PTPN11 = complex of p-Y542,Y580-PTPN11, Activated FGFR4:p-FRS2
  p-Y542,Y580-PTPN11: with O4'-phospho-L-tyrosine at 542, O4'-phospho-L-tyrosine at 580
  Activated FGFR4:p-FRS2:p-PTPN11:GRB2:GAB1:PIK3R1 = complex of GRB2:GAB1:PIK3R1, Activated FGFR4:p-FRS2:p-PTPN11
PMID: 9299490, 9632781, 11353842, 9045692
Follows, from another pathway: Activated FGFR4 phosphorylates PPTN11 (in FRS-mediated FGFR4 signaling)
Followed by: step 6

(6) Activated FGFR4:p-FRS2:p-PPTN11:GRB2:GAB1:PIK3R1binds PIK3CA
Equation: PIK3CA [cytosol] + Activated FGFR4:p-FRS2:p-PTPN11:GRB2:GAB1:PIK3R1 [plasma membrane] → Activated FGFR4:p-FRS2:p-PTPN11:GRB2:GAB1:PI3K [plasma membrane]
Where:
  Activated FGFR4:p-FRS2:p-PTPN11:GRB2:GAB1:PI3K = complex of PIK3CA, Activated FGFR4:p-FRS2:p-PTPN11:GRB2:GAB1:PIK3R1
PMID: 10648629, 19805105, 11606067, 21827948, 11353842, 15863030
Followed by: step 7
Leads on, in another pathway, to: PI3K phosphorylates PIP2 to PIP3 (in PI3K/AKT Signaling)

(7) FGFR4- and PTPN11-associated PI3K phosphorylates PIP2 to PIP3
Equation: ATP [cytosol] + PIP2 [plasma membrane] → ADP [cytosol] + PIP3 [plasma membrane]
Catalyst: Activated FGFR4:p-FRS2:p-PTPN11:GRB2:GAB1:PI3K [plasma membrane], 1-phosphatidylinositol-4,5-bisphosphate 3-kinase activity (EC 2.7.1.153)
PMID: 11353842, 15863030

Genes (18): FGF1, FGF16, FGF18, FGF19, FGF2, FGF20, FGF23, FGF4, FGF8, FGF9, FGFR4, FRS2, GAB1, GRB2, KLB, PIK3CA, PIK3R1, PTPN11